One subsystem of EMBL GEMs Moraxella oblonga NBRC 102422, a genome-scale metabolic model of Moraxella oblonga NBRC 102422: 6 reactions and 5 genes.
The model file names no subsystems; reactions are grouped by the subsystem or pathway that their identifiers have in BiGG, VMH, KEGG or MetaCyc, so a group may be only a fragment of its pathway.

1. Glucose 6 phosphate isomerase, EC 5.3.1.9
   D-Glucose 6-phosphate <-> Beta D glucose 6 phosphate  (cytosol)
   Genes: WP_066801855.1

2. Ribose-5-phosphate isomerase, EC 5.3.1.6
   Alpha-D-Ribose 5-phosphate <-> D-Ribulose 5-phosphate  (cytosol)
   Genes: WP_066802094.1

3. Ribulose 5-phosphate 3-epimerase, EC 5.1.3.1
   D-Ribulose 5-phosphate <-> D-Xylulose 5-phosphate  (cytosol)
   Genes: WP_066805186.1

4. Transketolase, EC 2.2.1.1
   Alpha-D-Ribose 5-phosphate + D-Xylulose 5-phosphate <-> Glyceraldehyde 3-phosphate + Sedoheptulose 7-phosphate  (cytosol)
   Genes: WP_066802375.1

5. Transaldolase, EC 2.2.1.2
   Glyceraldehyde 3-phosphate + Sedoheptulose 7-phosphate <-> D-Erythrose 4-phosphate + D-Fructose 6-phosphate  (cytosol)
   Genes: WP_066802002.1

6. Transketolase, EC 2.2.1.1
   D-Erythrose 4-phosphate + D-Xylulose 5-phosphate <-> D-Fructose 6-phosphate + Glyceraldehyde 3-phosphate  (cytosol)
   Genes: WP_066802375.1

Subsystem: Pentose phosphate pathway